MapMan bin: DNA damage response > base excision repair (BER) > apurinic/apyrimidinic (AP) endonuclease activities > AP-endonuclease (APE1)
Species: Oryza alta
Database: MapMan bin assignment (PLAZA 5.0)
Identifier: 14.5.10.1
Parent bin: DNA damage response > base excision repair (BER) > apurinic/apyrimidinic (AP) endonuclease activities

Genes assigned to this bin (2):
- GWHGAZTO013964
- GWHGAZTO066301
